Histidine metabolism in Halopseudomonas xiamenensis
Subsystem of 157792.3 (emmamglass/ProbioticsAndWomensHealth), a genome-scale metabolic model of Halopseudomonas xiamenensis. It holds 11 reactions and 17 genes.
The model file names no subsystems; reactions are grouped by the subsystem or pathway that their identifiers have in BiGG, VMH, KEGG or MetaCyc, so a group may be only a fragment of its pathway.
The model names genes by KEGG entries, such as bxe:Bxe_A0172. These are probably homologs, not this organism's own genes.

- Imidazole acetaldehyde + H2O + NAD <-> 4-Imidazoleacetate + NADH + 2 H+ in the cytosol. Imidazole acetaldehyde:NAD+ oxidoreductase (EC 1.2.1.3), encoded by bxe:Bxe_A0172 or rbs:RHODOSMS8_02392 or rfr:Rfer_1025.
- L-Histidinol + NAD <-> NADH + H+ + L-Histidinal in the cytosol. Histidinol dehydrogenase (EC 1.1.1.23), encoded by ppse:BN5_3496.
- L-Histidinal + H2O + NAD <-> NADH + 2 H+ + L-Histidine in the cytosol. Histidinal dehydrogenase (EC 1.1.1.23), encoded by ppse:BN5_3496.
- L-Histidine + 3 S-Adenosyl-L-methionine <-> Hercynine + 3 S-Adenosyl-homocysteine + 3 H+ in the cytosol. S-adenosyl-L-methionine:L-histidine Nalpha-methyltransferase (EC 2.1.1.44), encoded by scl:sce7073 or dia:Dtpsy_1586.
- ATP + PRPP -> PPi + H+ + Phosphoribosyl-ATP in the cytosol. Phosphoribosyladenosine Triphosphate:Pyrophosphate Phosphoribosyltransferase (EC 2.4.2.17), encoded by pau:PA14_57800 or pstu:UIB01_02905.
- Phosphoribosyl-ATP + H2O -> Phosphoribosyl-AMP + PPi + 2 H+ in the cytosol. Phosphoribosyl-Atp Pyrophosphatase (EC 3.6.1.31), encoded by msq:BKP64_17755.
- H2O + Phosphoribosyl-AMP <-> phosphoribosylformiminoaicar-phosphate in the cytosol. 1-(5-phospho-D-ribosyl)-AMP 1,6-hydrolase (EC 3.5.4.19), encoded by tol:TOL_0236.
- phosphoribosylformiminoaicar-phosphate <-> phosphoribulosylformimino-AICAR-phosphate in the cytosol. 1-(5-Phosphoribosyl)-5-[(5-Phosphoribosylamino)Methylideneamino]Imidazole-4-Carboxamide Ketol-Isomerase (EC 5.3.1.16), encoded by pae:PA5141.
- phosphoribulosylformimino-AICAR-phosphate + L-Glutamine -> D-erythro-imidazol-glycerol-phosphate + AICAR + L-Glutamate + H+ in the cytosol. GLUTAMIDOTRANS-RXN (EC 2.4.2.-, 4.1.3.-, 4.3.2.10), encoded by rsy:RSUY_05230 or pmy:Pmen_4252 or ppu:PP_0290.
- imidazole acetol-phosphate + L-Glutamate <-> L-histidinol-phosphate + 2-Oxoglutarate in the cytosol. 5-Amino-2-oxopentanoate:2-oxoglutarate aminotransferase (EC 2.6.1.9), encoded by pdr:H681_17110 or pdr:H681_05455.
- D-erythro-imidazol-glycerol-phosphate -> H2O + imidazole acetol-phosphate in the cytosol. D-erythro-1-(Imidazol-4-yl)glycerol 3-phosphate hydro-lyase (EC 4.2.1.19), encoded by pmk:MDS_4588.